Organism: Torulaspora globosa. Proteins placed by automatic annotation (unreviewed entries).

Sub-pathway: L-homocysteine from S-adenosyl-L-homocysteine
Step 1 of 1: adenosylhomocysteinase (EC 3.13.2.1). Genes: HG536_0D05750 (A0A7G3ZHR8), HG537_0D00550 (A0A7H9HUF7)
  S-adenosyl-L-homocysteine + H2O = L-homocysteine + adenosine [RHEA:21708]

Pathway: L-homocysteine biosynthesis (amino-acid biosynthesis) in Torulaspora globosa.
